Riboflavin metabolism - Necator americanus (New World hookworm)
KEGG pathway nai00740
Organism: Necator americanus (New World hookworm) (Eukaryotes > Animals > other Ecdysozoa > Nematodes)
Genes are placed on KEGG's reference pathway by orthology. The organism may not use every step.
Class: Metabolism > Metabolism of cofactors and vitamins

Reactions
Riboflavin => FMN. ATP + Riboflavin <=> ADP + FMN (R00549, EC 2.7.1.26). Catalysed by riboflavin kinase: NECAME_05231.
FMN => FAD. ATP + FMN <=> Diphosphate + FAD (R00161, EC 2.7.7.2). Catalysed by FAD synthetase: NECAME_13324.
FMN => Riboflavin. FMN + H2O <=> Riboflavin + Orthophosphate (R00548, EC 3.1.3.2). Catalysed by tartrate-resistant acid phosphatase type 5: NECAME_00180; lysosomal acid phosphatase: NECAME_05755, NECAME_07227, NECAME_14620, NECAME_14621.
